# Protein homeostasis > protein quality control > ER Quality Control (ERQC) machinery > BiP chaperone system > nucleotide exchange factor (Grp170)

Organism: Lactuca sativa
Source: MapMan bin assignment (PLAZA 5.0)

Genes assigned to this bin (1):
- Lsat_1_v5_gn_3_36561

Identifier: 19.1.1.2.5
Parent bin: Protein homeostasis > protein quality control > ER Quality Control (ERQC) machinery > BiP chaperone system
